Phenylacetate degradation in Acinetobacter stercoris

Class: Aromatic compound metabolism. Proteins placed by automatic annotation (unreviewed entries).

Member: phenylacetate--CoA ligase (EC 6.2.1.30). Genes: paaK (KPC_0778, A0A2U3MVZ6)
  2-phenylacetate + ATP + CoA = phenylacetyl-CoA + AMP + diphosphate [RHEA:20956]
